A KEGG organism pathway
Organism: Brevibacillus humidisoli (Prokaryotes > Bacteria > Bacilli > Brevibacillus)
Genes are placed on KEGG's reference pathway by orthology. The organism may not use every step.

Genes:
LOK74_01170: 3'-5' exoribonuclease [K02342; EC 2.7.7.7]
LOK74_02985: DNA polymerase III subunit alpha [K02337; EC 2.7.7.7]
LOK74_06610: PolC-type DNA polymerase III [K03763; EC 2.7.7.7]
dnaX (LOK74_21175): DNA polymerase III subunit gamma/tau [K02343; EC 2.7.7.7]
holB (LOK74_21240): DNA polymerase III subunit delta' [K02341; EC 2.7.7.7]
holA (LOK74_12365): DNA polymerase III subunit delta [K02340; EC 2.7.7.7]
dnaN (LOK74_20860): DNA polymerase III subunit beta [K02338; EC 2.7.7.7]
dnaB (LOK74_20700): replicative DNA helicase [K02314; EC 5.6.2.3]
dnaG (LOK74_12005): DNA primase [K02316; EC 2.7.7.101]
ssb (LOK74_20725): single-stranded DNA-binding protein [K03111]
rnhA (LOK74_01855): ribonuclease HI [K03469; EC 3.1.26.4]
LOK74_06220: ribonuclease HII [K03470; EC 3.1.26.4]
polA (LOK74_03105): DNA polymerase I [K02335; EC 2.7.7.7]
ligA (LOK74_00245): NAD-dependent DNA ligase LigA [K01972; EC 6.5.1.2]

The pathway described above: DNA replication - Brevibacillus humidisoli
KEGG pathway bhui03030
Class: Genetic Information Processing > Replication and repair

A complex network of interacting proteins and enzymes is required for DNA replication. Generally, DNA replication follows a multistep enzymatic pathway. At the DNA replication fork, a DNA helicase (DnaB or MCM complex) precedes the DNA synthetic machinery and unwinds the duplex parental DNA in cooperation with the SSB or RPA. On the leading strand, replication occurs continuously in a 5 to 3 direction, whereas on the lagging strand, DNA replication occurs discontinuously by synthesis and joining of short Okazaki fragments. In prokaryotes, the leading strand replication apparatus consists of a DNA polymerase (pol III core), a sliding clamp (beta), and a clamp loader (gamma delta complex). The DNA primase (DnaG) is needed to form RNA primers. Normally, during replication of the lagging-strand DNA template, an RNA primer is removed either by an RNase H or by the 5 to 3 exonuclease activity of DNA pol I, and the DNA ligase joins the Okazaki fragments. In eukaryotes, three DNA polymerases (alpha, delta, and epsilon) have been identified. DNA primase forms a permanent complex with DNA polymerase alpha. PCNA and RFC function as a clamp and a clamp loader. FEN 1 and RNase H1 remove the RNA from the Okazaki fragments and DNA ligase I joins the DNA.
